Lipoprotein biosynthesis (signal peptide cleavage) in Porcincola intestinalis

Class: Protein modification. Proteins placed by automatic annotation (unreviewed entries).

Other members. Genes: lspA (FYJ35_06970, A0A6L5X716)
